# Epha6
Organism: Rattus norvegicus
Protein name: Ephrin type-A receptor 6

Receptors in cell-cell communication lists:
1. Efna1 (Ephrin-A1): listed by ConnectomeDB2025; inferred from the human pair; PMID 22568954
2. Efna2: listed by ConnectomeDB2025; inferred from the human pair; PMID 22568954
3. Efna3: listed by ConnectomeDB2025; inferred from the human pair; PMID 22568954
4. Efna4: listed by ConnectomeDB2025; inferred from the human pair; PMID 22568954
5. Efna5 (Ephrin-A5): listed by ConnectomeDB2025; inferred from the human pair; PMID 22568954